Organism: Vagococcus lutrae LBD1. Proteins placed by automatic annotation (unreviewed entries).

Sub-pathway: formate from pyruvate
Step 1 of 1: formate C-acetyltransferase (EC 2.3.1.54). Genes: T233_00211 (V6QDL8)
  formate + acetyl-CoA = pyruvate + CoA [RHEA:11844]

Pathway: pyruvate fermentation (fermentation) in Vagococcus lutrae LBD1.
